A KEGG organism pathway
Organism: Theropithecus gelada (gelada) (Eukaryotes > Animals > Mammals > Primates)
Projected from a reference pathway through KEGG orthologs, so not all of it need apply to this organism.

Interactions and regulation (reference wiring, genes placed by orthology):
- EGF activates EGFR.
- EGFR activates PLCG1/PLCG2, STAT5B/112610117 [STAT5A], CRK/CRKL and SHC1 group (SHC1, SHC2, SHC3, SHC4) by phosphorylation.
- EGFR activates SRC and GRB2.
- PLCG1/PLCG2 is linked to CAMK2B group (CAMK2B, CAMK2D, CAMK2A, CAMK2G) via D-myo-Inositol 1,4,5-trisphosphate.
- PLCG1/PLCG2 is linked to PRKCA/PRKCB/PRKCG via Diacylglycerol.
- SRC activates PTK2 by phosphorylation.
- CRK/CRKL activates ABL1/ABL2.
- SHC1 group activates GRB2.
- GRB2 activates SOS1/SOS2.
- SOS1/SOS2 activates HRAS/KRAS/NRAS.
- HRAS/KRAS/NRAS activates BRAF/RAF1/ARAF.
- BRAF/RAF1/ARAF activates MAP2K1/MAP2K2 by phosphorylation.
- MAP2K1/MAP2K2 activates MAPK3/MAPK1 by phosphorylation.
- MAPK3/MAPK1 activates MYC and ELK1/112607111 [ELK1] by phosphorylation.
- GRB2 activates GAB1.
- GAB1 activates PIK3CA group (PIK3CA, PIK3CB, PIK3CD, PIK3R2, PIK3R3, PIK3R1).
- PIK3CA group is linked to AKT3/AKT2/AKT1 via Phosphatidylinositol-3,4,5-trisphosphate.
- AKT3/AKT2/AKT1 activates MTOR by phosphorylation.
- AKT3/AKT2/AKT1 inhibits BAD, GSK3B, CDKN1B and CDKN1A by phosphorylation.
- MTOR activates RPS6KB2/RPS6KB1 by phosphorylation.
- MTOR inhibits EIF4EBP1 by phosphorylation.
- EGFR activates PLCG1/PLCG2, CBL/CBLB, STAT5B/112610117 [STAT5A] and CRK/CRKL by phosphorylation.
- EGFR activates SRC and GRB2.
- EGFR acts indirectly on NCK1/NCK2.
- NCK1/NCK2 activates PAK1 group (PAK1, PAK2, PAK3, PAK4, PAK5, PAK6).
- PAK1 group acts indirectly on MAP2K4/MAP2K7.
- MAP2K4/MAP2K7 activates MAPK10/MAPK9/MAPK8 by phosphorylation.
- MAPK10/MAPK9/MAPK8 activates JUN and ELK1/112607111 [ELK1] by phosphorylation.
- TGFA activates EGFR.
- AREG activates EGFR.
- BTC activates EGFR and ERBB4.
- ERBB4 activates SHC1 group by phosphorylation.
- ERBB4 activates GRB2 and PIK3CA group.
- ERBB4 activates STAT5B/112610117 [STAT5A] by phosphorylation.
- HBEGF activates EGFR and ERBB4.
- EREG activates EGFR and ERBB4.
- ERBB2 activates SHC1 group by phosphorylation.
- ERBB2 activates GRB2.
- NRG1 activates ERBB3 and ERBB4.
- ERBB3 activates PIK3CA group.
- NRG2 activates ERBB3 and ERBB4.
- The complex of ERBB3 + ERBB2 activates SHC1 group by phosphorylation.
- The complex of ERBB3 + ERBB2 activates GRB2.
- NRG3 activates ERBB4.
- NRG4 activates ERBB4.
- The complex of ERBB4 + ERBB2 activates SHC1 group by phosphorylation.
- The complex of ERBB4 + ERBB2 activates GRB2 and PIK3CA group.

Genes:
- PIK3CA (112618874): phosphatidylinositol 4,5-bisphosphate 3-kinase catalytic subunit alpha isoform [K00922; EC 2.7.1.153]
- PIK3CB (112619294): phosphatidylinositol 4,5-bisphosphate 3-kinase catalytic subunit beta isoform [K00922; EC 2.7.1.153]
- PIK3CD (112634042): phosphatidylinositol 4,5-bisphosphate 3-kinase catalytic subunit delta isoform [K00922; EC 2.7.1.153]
- PLCG1 (112632711): 1-phosphatidylinositol 4,5-bisphosphate phosphodiesterase gamma-1 [K01116; EC 3.1.4.11]
- BAD (112606473): bcl2-associated agonist of cell death isoform X1 [K02158]
- PIK3R2 (112612001): phosphatidylinositol 3-kinase regulatory subunit beta isoform X1 [K02649]
- PIK3R3 (112614522): phosphatidylinositol 3-kinase regulatory subunit gamma isoform X1 [K02649]
- PIK3R1 (112625914): phosphatidylinositol 3-kinase regulatory subunit alpha isoform X1 [K02649]
- PRKCA (112609643): protein kinase C alpha type [K02677; EC 2.7.11.13]
- HRAS (112607359): GTPase HRas isoform X1 [K02833]
- GSK3B (112618595): glycogen synthase kinase-3 beta isoform X1 [K03083; EC 2.7.11.26]
- SOS1 (112604731): son of sevenless homolog 1 isoform X1 [K03099]
- SOS2 (112628758): LOW QUALITY PROTEIN: son of sevenless homolog 2 [K03099]
- EGF (112624610): pro-epidermal growth factor isoform X1 [K04357]
- EGFR (112620091): epidermal growth factor receptor isoform X1 [K04361; EC 2.7.10.1]
- GRB2 (112608918): growth factor receptor-bound protein 2 isoform X1 [K04364]
- BRAF (112620354): serine/threonine-protein kinase B-raf [K04365; EC 2.7.11.1]
- RAF1 (112619721): RAF proto-oncogene serine/threonine-protein kinase isoform X1 [K04366; EC 2.7.11.1]
- MAP2K1 (112627624): dual specificity mitogen-activated protein kinase kinase 1 isoform X1 [K04368; EC 2.7.12.2]
- MAP2K2 (112612394): LOW QUALITY PROTEIN: dual specificity mitogen-activated protein kinase kinase 2 [K04369; EC 2.7.12.2]
- MAPK3 (112614214): mitogen-activated protein kinase 3 isoform X1 [K04371; EC 2.7.11.24]
- MAPK1 (112632792): mitogen-activated protein kinase 1 isoform X1 [K04371; EC 2.7.11.24]
- 112607111: ETS domain-containing protein Elk-1-like isoform X1 [K04375]
- ELK1 (112616509): ETS domain-containing protein Elk-1 isoform X1 [K04375]
- MYC (112630275): myc proto-oncogene protein [K04377]
- PAK1 (112606386): serine/threonine-protein kinase PAK 1 isoform X1 [K04409; EC 2.7.11.1]
- PAK2 (112618517): serine/threonine-protein kinase PAK 2 [K04410; EC 2.7.11.1]
- MAP2K4 (112609481): dual specificity mitogen-activated protein kinase kinase 4 isoform X1 [K04430; EC 2.7.12.2]
- MAP2K7 (112613256): dual specificity mitogen-activated protein kinase kinase 7 isoform X1 [K04431; EC 2.7.12.2]
- CRK (112609430): adapter molecule crk isoform X1 [K04438]
- CRKL (112632798): crk-like protein isoform X1 [K04438]
- MAPK10 (112624632): mitogen-activated protein kinase 10 isoform X1 [K04440; EC 2.7.11.24]
- MAPK9 (112626308): mitogen-activated protein kinase 9 isoform X1 [K04440; EC 2.7.11.24]
- MAPK8 (112631631): mitogen-activated protein kinase 8 isoform X1 [K04440; EC 2.7.11.24]
- JUN (112619625): transcription factor AP-1 [K04448]
- AKT3 (112609286): RAC-gamma serine/threonine-protein kinase isoform X1 [K04456; EC 2.7.11.1]
- AKT2 (112612288): RAC-beta serine/threonine-protein kinase isoform X1 [K04456; EC 2.7.11.1]
- AKT1 (112629473): RAC-alpha serine/threonine-protein kinase isoform X1 [K04456; EC 2.7.11.1]
- CAMK2B (112621751): calcium/calmodulin-dependent protein kinase type II subunit beta isoform X1 [K04515; EC 2.7.11.17]
- CAMK2D (112624412): calcium/calmodulin-dependent protein kinase type II subunit delta isoform X1 [K04515; EC 2.7.11.17]
- CAMK2A (112625819): calcium/calmodulin-dependent protein kinase type II subunit alpha isoform X1 [K04515; EC 2.7.11.17]
- CAMK2G (112631191): calcium/calmodulin-dependent protein kinase type II subunit gamma isoform X1 [K04515; EC 2.7.11.17]
- RPS6KB2 (112607060): ribosomal protein S6 kinase beta-2 isoform X1 [K04688; EC 2.7.11.1]
- RPS6KB1 (112609664): ribosomal protein S6 kinase beta-1 isoform X1 [K04688; EC 2.7.11.1]
- CBL (112605765): E3 ubiquitin-protein ligase CBL [K04707; EC 2.3.2.27]
- ERBB2 (112608971): receptor tyrosine-protein kinase erbB-2 [K05083; EC 2.7.10.1]
- ERBB3 (112634585): receptor tyrosine-protein kinase erbB-3 [K05084; EC 2.7.10.1]
- ERBB4 (112636548): receptor tyrosine-protein kinase erbB-4 isoform X1 [K05085; EC 2.7.10.1]
- NRG1 (112630078): pro-neuregulin-1, membrane-bound isoform isoform X1 [K05455]
- NRG2 (112626612): pro-neuregulin-2, membrane-bound isoform isoform X1 [K05456]
- NRG3 (112631992): pro-neuregulin-3, membrane-bound isoform isoform X1 [K05457]
- NRG4 (112627818): pro-neuregulin-4, membrane-bound isoform [K05458]
- SRC (112633533): proto-oncogene tyrosine-protein kinase Src [K05704; EC 2.7.10.2]
- PTK2 (112630666): focal adhesion kinase 1 isoform X1 [K05725; EC 2.7.10.2]
- PAK3 (112616281): serine/threonine-protein kinase PAK 3 isoform X1 [K05733; EC 2.7.11.1]
- PAK4 (112612922): serine/threonine-protein kinase PAK 4 isoform X1 [K05734; EC 2.7.11.1]
- PAK6 (112627537): serine/threonine-protein kinase PAK 6 isoform X1 [K05735; EC 2.7.11.1]
- PAK5 (112632986): serine/threonine-protein kinase PAK 5 [K05736; EC 2.7.11.1]
- PLCG2 (112614034): 1-phosphatidylinositol 4,5-bisphosphate phosphodiesterase gamma-2 [K05859; EC 3.1.4.11]
- SHC1 (112628791): SHC-transforming protein 1 isoform X1 [K06279]
- ABL1 (112607912): tyrosine-protein kinase ABL1 isoform X1 [K06619; EC 2.7.10.2]
- CDKN1B (112634261): cyclin-dependent kinase inhibitor 1B isoform X1 [K06624]
- CDKN1A (112623750): cyclin-dependent kinase inhibitor 1 isoform X1 [K06625]
- MTOR (112623568): serine/threonine-protein kinase mTOR [K07203; EC 2.7.11.1]
- EIF4EBP1 (112630672): eukaryotic translation initiation factor 4E-binding protein 1 [K07205]
- NCK1 (112619202): cytoplasmic protein NCK1 isoform X1 [K07365]
- KRAS (112634105): GTPase KRas isoform X1 [K07827]
- NRAS (112619416): GTPase NRas isoform X1 [K07828]
- HBEGF (112626891): heparin-binding EGF-like growth factor [K08523]
- TGFA (112604653): protransforming growth factor alpha isoform X1 [K08774]
- ARAF (112616121): serine/threonine-protein kinase A-Raf [K08845; EC 2.7.11.1]
- ABL2 (112612953): tyrosine-protein kinase ABL2 isoform X1 [K08887; EC 2.7.10.2]
- GAB1 (112625008): GRB2-associated-binding protein 1 isoform X1 [K09593]
- AREG (112624816): amphiregulin [K09782]
- BTC (112624932): betacellulin [K09783]
- EREG (112625209): proepiregulin [K09784]
- 112610117: signal transducer and activator of transcription 5A [K11223]
- STAT5B (112610116): signal transducer and activator of transcription 5B [K11224]
- SHC2 (112612298): SHC-transforming protein 2 [K17447]
- SHC3 (112608168): SHC-transforming protein 3 [K17448]
- SHC4 (112627393): SHC-transforming protein 4 [K17449]
- PRKCB (112614190): protein kinase C beta type isoform X1 [K19662; EC 2.7.11.13]
- PRKCG (112613317): protein kinase C gamma type [K19663; EC 2.7.11.13]
- NCK2 (112605051): cytoplasmic protein NCK2 isoform X1 [K19862]
- CBLB (112618546): E3 ubiquitin-protein ligase CBL-B isoform X1 [K22517; EC 2.3.2.27]

This pathway is ErbB signaling pathway - Theropithecus gelada (gelada).
KEGG pathway tge04012
Class: Environmental Information Processing > Signal transduction
